Organism: Rattus norvegicus (translated from human by orthology)

Regulation collected from pathway and interaction resources:
1. Casp3 (Caspase-3) activates [this gene product] [HPRD, SPIKE, Wang; PMID 10556977, 16189514]
2. Prkaca acts on [this gene product] [HPRD, PhosphoSite, iPTMnet; PMID 16870138, 22142843]
3. Map3k12 acts on [this gene product] [HPRD, PhosphoPoint; PMID 10922377]
4. Signalling regulators without a cited paper, each activates [this gene product]: Adra1b [Wang]
5. Signalling regulators without a cited paper, each inhibits [this gene product]: Tbxa2r [Wang]
6. A0A0G2JSI8 induces transcription of [this gene product] [ExTRI, HTRIdb, NTNU.Curated; PMID 19058140, 20610535]
7. A0A8I6AMA1 represses transcription of [this gene product] [ExTRI, NTNU.Curated; PMID 18003922]
8. Esr2 induces transcription of [this gene product] [HTRI, HTRIdb, DoRothEA confidence D; PMID 20034404]
9. Mta1 induces transcription of [this gene product] [ExTRI, NTNU.Curated; PMID 21156794]
10. Pou2f1 represses transcription of [this gene product] [ExTRI, NTNU.Curated; PMID 19058140]
11. Rela induces transcription of [this gene product] [ExTRI, NTNU.Curated, ReMap, DoRothEA confidence D; PMID 21156794]
12. Binding partners, no direction known: [this gene product] [BioGRID, HINT, HPRD, Lit-BM-17, NetPath; PMID 11867708, 20450932, 25192068, 30321187, 31991788, 10100610, 21988832, 16709602]; A0A8I6A553 [HPRD, SPIKE; PMID 9060478]; A6IK16 [HPRD, SPIKE; PMID 11442349, 16713569]; Anxa1 [HPRD, SPIKE; PMID 1670773, 16189514]; App [HINT, IntAct, Lit-BM-17; PMID 19542224, 21832049, 28106549]; Cdh1 [Lit-BM-17, SPIKE; PMID 16212417, 17145710]; Fn1 [BioGRID, DIP, HINT, HPRD, IntAct, Lit-BM-17; PMID 11829448, 21368175, 20080707, 11278623, 22442151, 33961781, 11686302, 19738201]; Kpna3 [HPRD, SPIKE; PMID 10100610, 16713569]; Kpna4 [HPRD, SPIKE; PMID 10100610, 16189514]; Lpar3 [Cui2007, Wang]; Rhoa [HPRD, SPIKE; PMID 11350930, 16189514]; Smad2 [HPRD, SPIKE; PMID 15231748]; Smad3 [HPRD, SPIKE; PMID 15231748, 16189514]; Sparc [HPRD, SPIKE; PMID 7730416, 16189514]

Target: A0A8I6A1G8
Identifier: A0A8I6A1G8